Gene list: CTR1/EDR1_KINASE_PPC:2.1.3
Species: Gossypium arboreum
Database: PlantGSEA
Description: PPC:2.1.3 CTR1/EDR1 Kinase

Genes (20):
Cotton_A_15004, Cotton_A_34840, Cotton_A_38492, Cotton_A_29627, Cotton_A_14004, Cotton_A_01431, Cotton_A_10571, Cotton_A_05616, Cotton_A_32684, Cotton_A_37624, Cotton_A_08720, Cotton_A_11613, Cotton_A_27246, Cotton_A_02771, Cotton_A_40060, Cotton_A_16862, Cotton_A_16533, Cotton_A_13447, Cotton_A_08722, Cotton_A_19487
